Vesicle trafficking > post-Golgi trafficking > target membrane fusion > regulation
Cardamine hirsuta, MapMan bin assignment (PLAZA 5.0)

Identifier: 22.3.5.2
Parent bin: Vesicle trafficking > post-Golgi trafficking > target membrane fusion
Child terms with annotated genes: Vesicle trafficking > post-Golgi trafficking > target membrane fusion > regulation > regulatory protein (VPS45) (1); Vesicle trafficking > post-Golgi trafficking > target membrane fusion > regulation > tethering factor (TNO1) (1); Vesicle trafficking > post-Golgi trafficking > target membrane fusion > regulation > regulatory protein (TMS) (2); Vesicle trafficking > post-Golgi trafficking > target membrane fusion > regulation > regulatory ATPase (NSF/SEC18) (2); Vesicle trafficking > post-Golgi trafficking > target membrane fusion > regulation > regulatory protein (alpha-SNAP/SEC17) (1)

Vesicle trafficking > post-Golgi trafficking > target membrane fusion > regulation > regulatory protein (VPS45) (1):
- CARHR070630

Vesicle trafficking > post-Golgi trafficking > target membrane fusion > regulation > tethering factor (TNO1) (1):
CARHR026670

Vesicle trafficking > post-Golgi trafficking > target membrane fusion > regulation > regulatory protein (TMS) (2):
CARHR243900 CARHR207690

Vesicle trafficking > post-Golgi trafficking > target membrane fusion > regulation > regulatory ATPase (NSF/SEC18) (2):
CARHR228460 CARHR252620

Vesicle trafficking > post-Golgi trafficking > target membrane fusion > regulation > regulatory protein (alpha-SNAP/SEC17) (1):
- CARHR166340
